One subsystem of EMBL GEMs Desulfosporosinus meridiei DSM 13257, a genome-scale metabolic model of Desulfosporosinus meridiei DSM 13257: 3 reactions and 3 genes.
The model file names no subsystems; reactions are grouped by the subsystem or pathway that their identifiers have in BiGG, VMH, KEGG or MetaCyc, so a group may be only a fragment of its pathway.

1. Dihydroneopterin aldolase
   Dihydroneopterin -> Glycolaldehyde + 2 Amino 4 hydroxy 6 hydroxymethyl 7 8 dihydropteridine  (cytosol)
   Genes: WP_014901111.1 or WP_014901112.1

2. Dihydropteroate synthase
   4-Aminobenzoate + 2 Amino 4 hydroxy 6 hydroxymethyl 7 8 dihydropteridine -> Dihydropteroate + H2O  (cytosol)
   Genes: WP_014901110.1

3. PABB, EC 2.6.1.85
   Chorismate + Ammonium -> 4-amino-4-deoxychorismate + H2O  (cytosol)

Genes: WP_014901111.1, WP_014901112.1, WP_014901110.1

Subsystem: Folate biosynthesis